Glycolysis/gluconeogenesis in Mageeibacillus indolicus UPII9 5
Subsystem of AGORA2 Mageeibacillus indolicus UPII9 5, a genome-scale metabolic model of Mageeibacillus indolicus UPII9 5, version 2.01. It holds 21 reactions and 19 genes.
Reactions are grouped by the subsystem they have in other AGORA2 strains.

reaction | equation | compartment | EC | gene rule | PMID
ALCD2x: alcohol dehydrogenase (ethanol) | Ethanol + NAD+ <-> Acetaldehyde + H+ + NADH | cytoplasm | 1.1.1.1, 1.1.1.71 | HMPREF0868_RS05630 or HMPREF0868_RS00175 | -
ENO: Enolase | D-Glycerate 2-phosphate <-> H2O + Phosphoenolpyruvate | cytoplasm | 4.2.1.11 | HMPREF0868_RS00605 | -
PYK: Pyruvate Kinase | ADP + H+ + Phosphoenolpyruvate -> ATP + Pyruvate | cytoplasm | 2.7.1.40 | HMPREF0868_RS04610 | -
LDH_L: L-Lactate Dehydrogenase | L-lactate + NAD+ <-> H+ + NADH + Pyruvate | cytoplasm | 1.1.1.27 | HMPREF0868_RS07125 | -
PPDK: Pyruvate,phosphate dikinase. | ATP + phosphate + Pyruvate -> AMP + H+ + Phosphoenolpyruvate + Diphosphate | cytoplasm | 2.7.9.1 | HMPREF0868_RS01195 | -
r0122: GTP:Pyruvate O2-Phosphotransferase | GDP + H+ + Phosphoenolpyruvate -> GTP + Pyruvate | cytoplasm | 2.7.1.40 | HMPREF0868_RS04610 | -
r0280: DATP:Pyruvate O2-Phosphotransferase | dADP + H+ + Phosphoenolpyruvate -> dATP + Pyruvate | cytoplasm | 2.7.1.40 | HMPREF0868_RS04610 | -
r0413: DATP:Pyruvate O2-Phosphotransferase | dGDP + H+ + Phosphoenolpyruvate -> dGTP + Pyruvate | cytoplasm | 2.7.1.40 | HMPREF0868_RS04610 | -
G6PI: alpha-D-Glucose 6-phosphate ketol-isomerase | D-Glucose 6-phosphate <-> beta-D-glucose 6-phosphate | cytoplasm | 5.3.1.9 | HMPREF0868_RS04260 | -
G6PI3: beta-D-Glucose 6-phosphate ketol-isomerase | beta-D-glucose 6-phosphate <-> D-Fructose 6-phosphate | cytoplasm | 5.3.1.9 | HMPREF0868_RS04260 | -
PFK: Phosphofructokinase | ATP + D-Fructose 6-phosphate -> ADP + D-Fructose 1,6-bisphosphate + H+ | cytoplasm | 2.7.1.11 | HMPREF0868_RS04165 or HMPREF0868_RS02830 | -
FBA: Fructose-Bisphosphate Aldolase | D-Fructose 1,6-bisphosphate <-> Dihydroxyacetone phosphate + Glyceraldehyde 3-phosphate | cytoplasm | 4.1.2.13 | HMPREF0868_RS06055 | -
GAPD: Glyceraldehyde-3-Phosphate Dehydrogenase | Glyceraldehyde 3-phosphate + NAD+ + phosphate <-> 3-Phospho-D-glyceroyl phosphate + H+ + NADH | cytoplasm | 1.2.1.12, 1.2.1.59 | HMPREF0868_RS00360 or HMPREF0868_RS01140 | -
GAPD_NADP: D-Glyceraldehyde-3-phosphate:NADP+ oxidoreductase(phosphorylating) | Glyceraldehyde 3-phosphate + NADP+ + phosphate <-> 3-Phospho-D-glyceroyl phosphate + H+ + NADPH | cytoplasm | 1.2.1.13, 1.2.1.59 | HMPREF0868_RS00360 | -
PGK: Phosphoglycerate Kinase | 3-Phospho-D-glycerate + ATP <-> 3-Phospho-D-glyceroyl phosphate + ADP | cytoplasm | 2.7.2.3 | HMPREF0868_RS05300 or HMPREF0868_RS00365 | -
PGI: Glucose-6-Phosphate Isomerase | D-Glucose 6-phosphate <-> D-Fructose 6-phosphate | cytoplasm | 5.3.1.9 | HMPREF0868_RS04260 | -
PGMT2: phosphoglucomutase | beta D-Glucose 1-phosphate <-> beta-D-glucose 6-phosphate | cytoplasm | 5.4.2.2 | HMPREF0868_RS04330 | -
GALM1r: aldose 1-epimerase (glucose), reversible | beta D-glucose <-> D-glucose | cytoplasm | 5.1.3.3 | HMPREF0868_RS06850 | -
GLGC: glucose-1-phosphate adenylyltransferase | ATP + D-Glucose 1-phosphate + H+ -> ADP alpha-D-glucoside(2-) + Diphosphate | cytoplasm | 2.7.7.27 | HMPREF0868_RS04460 and HMPREF0868_RS04465 | -
PFK_2: Phosphofructokinase | ATP + D-Tagatose 6-phosphate -> ADP + H+ + D-Tagatose 1,6-biphosphate | cytoplasm | 2.7.1.11 | HMPREF0868_RS02830 or HMPREF0868_RS04165 | -
PGM: Phosphoglycerate Mutase | D-Glycerate 2-phosphate <-> 3-Phospho-D-glycerate | cytoplasm | 5.4.2.1, 5.4.2.11, 5.4.2.12 | HMPREF0868_RS03495 | -

Genes: HMPREF0868_RS05630, HMPREF0868_RS00175, HMPREF0868_RS00605, HMPREF0868_RS06055, HMPREF0868_RS04260, HMPREF0868_RS06850, HMPREF0868_RS00360, HMPREF0868_RS01140, HMPREF0868_RS04460, HMPREF0868_RS04465, HMPREF0868_RS07125, HMPREF0868_RS04165, HMPREF0868_RS02830, HMPREF0868_RS05300, HMPREF0868_RS00365, HMPREF0868_RS03495, HMPREF0868_RS04330, HMPREF0868_RS01195, HMPREF0868_RS04610